Pathway: Monobactam biosynthesis - Providencia hangzhouensis
KEGG pathway phag00261
Organism: Providencia hangzhouensis (Prokaryotes > Bacteria > Enterobacteria > Providencia)
Projected from a reference pathway through KEGG orthologs, so not all of it need apply to this organism.
Class: Metabolism > Biosynthesis of other secondary metabolites

[Reactions]
- L-Aspartate => 4-Phospho-L-aspartate. ATP + L-Aspartate <=> ADP + 4-Phospho-L-aspartate (R00480, EC 2.7.2.4). Catalysed by aspartate kinase: lysC (PZ638_01975); bifunctional aspartokinase / homoserine dehydrogenase 1: thrA (PZ638_03125); bifunctional aspartokinase / homoserine dehydrogenase 2: PZ638_20105.
- Sulfate => Adenylyl sulfate. ATP + Sulfate <=> Diphosphate + Adenylyl sulfate (R00529, EC 2.7.7.4). Catalysed by sulfate adenylyltransferase subunit 1: cysN (PZ638_04675); sulfate adenylyltransferase subunit 2: cysD (PZ638_04670).
- Pyruvate + L-Aspartate 4-semialdehyde => (2S,4S)-4-Hydroxy-2,3,4,5-tetrahydrodipicolinate. L-Aspartate 4-semialdehyde + Pyruvate <=> (2S,4S)-4-Hydroxy-2,3,4,5-tetrahydrodipicolinate + H2O (R10147, EC 4.3.3.7). Catalysed by 4-hydroxy-tetrahydrodipicolinate synthase: dapA (PZ638_09505), dapA (PZ638_11650), PZ638_18610.
- (2S,4S)-4-Hydroxy-2,3,4,5-tetrahydrodipicolinate => 2,3,4,5-Tetrahydrodipicolinate. 2,3,4,5-Tetrahydrodipicolinate + NAD+ + H2O <=> (2S,4S)-4-Hydroxy-2,3,4,5-tetrahydrodipicolinate + NADH + H+ (R04198, EC 1.17.1.8). Catalysed by 4-hydroxy-tetrahydrodipicolinate reductase: dapB (PZ638_03280).
- (2S,4S)-4-Hydroxy-2,3,4,5-tetrahydrodipicolinate => 2,3,4,5-Tetrahydrodipicolinate. 2,3,4,5-Tetrahydrodipicolinate + NADP+ + H2O <=> (2S,4S)-4-Hydroxy-2,3,4,5-tetrahydrodipicolinate + NADPH + H+ (R04199, EC 1.17.1.8). Catalysed by 4-hydroxy-tetrahydrodipicolinate reductase: dapB.

[Other genes on the map]
- asd (PZ638_00040): aspartate-semialdehyde dehydrogenase [K00133; EC 1.2.1.11]
